# Polycomb repressive complex - Setaria italica (foxtail millet)
KEGG pathway sita03083
Organism: Setaria italica (foxtail millet) (Eukaryotes > Plants > Monocots > Grass family)
Genes are placed on KEGG's reference pathway by orthology. The organism may not use every step.
Class: Genetic Information Processing > Chromosome

[Genes]
* 101784446: histone-lysine N-methyltransferase EZ3 isoform X1 [K11430; EC 2.1.1.356]
* 101777620: polycomb group protein FIE2 [K11462]
* 101786259: histone-binding protein MSI1 [K10752]
* 101782310: WD-40 repeat-containing protein MSI4 [K10752]
* 101756748: histone-binding protein MSI1 homolog [K10752]
* 101783948: probable UDP-N-acetylglucosamine--peptide N-acetylglucosaminyltransferase SEC [K09667; EC 2.4.1.255]
* 101783798: probable UDP-N-acetylglucosamine--peptide N-acetylglucosaminyltransferase SEC [K09667; EC 2.4.1.255]
* 101781263: probable UDP-N-acetylglucosamine--peptide N-acetylglucosaminyltransferase SPINDLY isoform X1 [K09667; EC 2.4.1.255]
* 101784876: putative E3 ubiquitin-protein ligase RING1a isoform X1 [K10695; EC 2.3.2.27]
* 101761584: putative E3 ubiquitin-protein ligase RING1a [K10695; EC 2.3.2.27]
* 101782943: putative E3 ubiquitin-protein ligase RING1a [K10695; EC 2.3.2.27]
* 101782570: putative E3 ubiquitin-protein ligase RING1a [K10695; EC 2.3.2.27]
* 101785004: ubiquitin-conjugating enzyme E2 28 [K06689; EC 2.3.2.23]
* 101769713: ubiquitin-conjugating enzyme E2 11 isoform X2 [K06689; EC 2.3.2.23]
* 101781812: ubiquitin-conjugating enzyme E2 28 [K06689; EC 2.3.2.23]
* 101778020: ubiquitin-conjugating enzyme E2 5A [K06689; EC 2.3.2.23]
* 101784577: ubiquitin-conjugating enzyme E2 5B [K06689; EC 2.3.2.23]
* 101781975: ubiquitin-conjugating enzyme E2-17 kDa [K06689; EC 2.3.2.23]
* 111258067: ubiquitin-conjugating enzyme E2 28-like [K06689; EC 2.3.2.23]
* 101763174: ubiquitin carboxyl-terminal hydrolase 2-like [K11844; EC 3.4.19.12]
* 101763580: ubiquitin carboxyl-terminal hydrolase 2 [K11844; EC 3.4.19.12]
* 101766715: ubiquitin carboxyl-terminal hydrolase 2 [K11844; EC 3.4.19.12]
* 101782205: ubiquitin carboxyl-terminal hydrolase 2 [K11844; EC 3.4.19.12]
* 101756927: SKP1-like protein 1A [K03094]
* 101778521: SKP1-like protein 1A [K03094]
* 101778932: SKP1-like protein 1A [K03094]
* 101783437: SKP1-like protein 1A [K03094]
* 101752945: SKP1-like protein 1A [K03094]
* 101753761: SKP1-like protein 1B [K03094]
* 101752686: SKP1-like protein 18 [K03094]
* 101760358: SKP1-like protein 1B [K03094]
* 101767110: SKP1-like protein 11 [K03094]
* 101763393: SKP1-like protein 13 [K03094]
* 101761705: SKP1-like protein 1A [K03094]
* 111256418: SKP1-like protein 11 [K03094]
* 101756851: ubiquitin carboxyl-terminal hydrolase 12 isoform X1 [K11838; EC 3.4.19.12]
* 101768019: ubiquitin carboxyl-terminal hydrolase 12 [K11838; EC 3.4.19.12]
* 101783489: ubiquitin carboxyl-terminal hydrolase 12 isoform X1 [K11838; EC 3.4.19.12]
* 101755061: ubiquitin carboxyl-terminal hydrolase 12 [K11838; EC 3.4.19.12]
* 101756703: putative casein kinase II subunit beta-4 isoform X3 [K03115]
* 101753743: casein kinase II subunit beta-1 [K03115]
* 101762836: putative casein kinase II subunit beta-4 [K03115]
* 101762746: protein TRANSPARENT TESTA GLABRA 1 [K11805]
* 101766673: LOW QUALITY PROTEIN: WD repeat-containing protein LWD1-like [K11805]
* 101760471: uncharacterized protein LOC101760471 isoform X2 [K14827]
* 101760993: probable histone acetyltransferase HAC-like 1 isoform X1 [K04498; EC 2.3.1.48]
* 101762503: probable histone acetyltransferase HAC-like 3 isoform X1 [K04498; EC 2.3.1.48]
* 101772159: probable histone acetyltransferase HAC-like 1 [K04498; EC 2.3.1.48]
* 101775983: probable histone acetyltransferase HAC-like 3 [K04498; EC 2.3.1.48]
* 101754315: transcription factor-like protein DPB [K04683]
* 101782828: transcription factor-like protein DPB isoform X2 [K04683]
* 101758969: transcription factor-like protein DPB [K04683]
* 101781957: COMPASS-like H3K4 histone methylase component WDR5B [K14963]
* 101761595: COMPASS-like H3K4 histone methylase component WDR5A [K14963]
* 101756624: histone deacetylase 1 [K06067; EC 3.5.1.98]
* 101774753: probable histone deacetylase 19 [K06067; EC 3.5.1.98]
* 101754782: histone deacetylase 6 isoform X1 [K06067; EC 3.5.1.98]
* 101754656: histone deacetylase 9 isoform X1 [K06067; EC 3.5.1.98]
